Pathway: Starch and sucrose metabolism - Rickettsia canadensis CA410
KEGG pathway rcc00500
Organism: Rickettsia canadensis CA410 (Prokaryotes > Bacteria > Alphaproteobacteria > Rickettsia)
Projected from a reference pathway through KEGG orthologs, so not all of it need apply to this organism.
Class: Metabolism > Carbohydrate metabolism

Reactions
* Cellobiose => D-Glucose. Cellobiose + H2O <=> 2 D-Glucose (R00306, EC 3.2.1.21). Catalysed by beta-glucosidase: RCA_04325.
* Cellodextrin => Cellobiose + D-Glucose. Cellodextrin + (n-2) H2O <=> (n-2) D-Glucose + Cellobiose (R02887, EC 3.2.1.21). Catalysed by beta-glucosidase: RCA_04325.
* beta-D-Glucoside => D-Glucose. beta-D-Glucoside + H2O <=> D-Glucose + ROH (R03527, EC 3.2.1.21). Catalysed by beta-glucosidase: RCA_04325.
